UMP biosynthesis via salvage pathway in Cellulomonas fimi

Class: Pyrimidine metabolism. Proteins placed by automatic annotation (unreviewed entries).

Sub-pathway: UMP from uracil
Step 1 of 1: uracil phosphoribosyltransferase (EC 2.4.2.9). Genes: upp (HIR71_00040, A0A7Y0QG07)
  UMP + diphosphate = 5-phospho-alpha-D-ribose 1-diphosphate + uracil [RHEA:13017]
